Pathway: Pyrimidine metabolism - Fuerstiella marisgermanici
KEGG pathway fmr00240
Organism: Fuerstiella marisgermanici (Prokaryotes > Bacteria > Planctomycetota > Fuerstiella)
The steps and any description are KEGG's general ones. This genome's genes are matched to them by orthology.
Class: Metabolism > Nucleotide metabolism

Pyrimidine ribonucleotide biosynthesis, UMP => UDP/UTP,CDP/CTP (module M00052, complete in this genome):
1. UMP <=> UDP. ATP + UMP <=> ADP + UDP (R00158, EC 2.7.4.14, 2.7.4.22). Catalysed by uridylate kinase: pyrH (Fuma_00024); UMP-CMP kinase: adk_1 (Fuma_00485).
2. UDP <=> UTP. ATP + UDP <=> ADP + UTP (R00156, EC 2.7.4.6). Catalysed by nucleoside-diphosphate kinase: ndk (Fuma_05932).
3. UTP => CTP. ATP + UTP + Ammonia <=> ADP + Orthophosphate + CTP (R00571, EC 6.3.4.2). Catalysed by CTP synthase: pyrG (Fuma_00744). Alternatively: ATP + UTP + L-Glutamine + H2O <=> ADP + Orthophosphate + CTP + L-Glutamate (R00573, EC 6.3.4.2). Catalysed by CTP synthase: pyrG.
4. CTP <=> CDP. ATP + CDP <=> ADP + CTP (R00570, EC 2.7.4.6). Catalysed by nucleoside-diphosphate kinase: ndk.

Deoxyribonucleotide biosynthesis, ADP/GDP/CDP/UDP => dATP/dGTP/dCTP/dUTP (module M00053, complete in this genome):
1. ADP => dADP. dADP + Thioredoxin disulfide + H2O <=> Thioredoxin + ADP (R02017, EC 1.17.4.1). Catalysed by ribonucleoside-diphosphate reductase alpha chain: nrdZ (Fuma_03999); ribonucleoside-diphosphate reductase beta chain: nrdB (Fuma_04000).
2. dADP => dATP. ATP + dADP <=> ADP + dATP (R01137, EC 2.7.4.6). Catalysed by nucleoside-diphosphate kinase: ndk.
3. New starting compound: GDP => dGDP. dGDP + Thioredoxin disulfide + H2O <=> GDP + Thioredoxin (R02019, EC 1.17.4.1). Catalysed by ribonucleoside-diphosphate reductase alpha chain: nrdZ; ribonucleoside-diphosphate reductase beta chain: nrdB.
4. dGDP => dGTP. ATP + dGDP <=> ADP + dGTP (R01857, EC 2.7.4.6). Catalysed by nucleoside-diphosphate kinase: ndk.
5. New starting compound: CDP => dCDP. dCDP + Thioredoxin disulfide + H2O <=> Thioredoxin + CDP (R02024, EC 1.17.4.1). Catalysed by ribonucleoside-diphosphate reductase alpha chain: nrdZ; ribonucleoside-diphosphate reductase beta chain: nrdB.
6. dCDP <=> dCTP. ATP + dCDP <=> ADP + dCTP (R02326, EC 2.7.4.6). Catalysed by nucleoside-diphosphate kinase: ndk.
7. New starting compound: UDP => dUDP. dUDP + Thioredoxin disulfide + H2O <=> Thioredoxin + UDP (R02018, EC 1.17.4.1). Catalysed by ribonucleoside-diphosphate reductase alpha chain: nrdZ; ribonucleoside-diphosphate reductase beta chain: nrdB.
8. dUDP <=> dUTP. ATP + dUDP <=> ADP + dUTP (R02331, EC 2.7.4.6). Catalysed by nucleoside-diphosphate kinase: ndk.

De novo pyrimidine biosynthesis, glutamine (+ PRPP) => UMP (module M00051, partly present):
1. L-Glutamine => Carbamoyl phosphate. 2 ATP + L-Glutamine + HCO3- + H2O <=> 2 ADP + Orthophosphate + L-Glutamate + Carbamoyl phosphate (R00575, EC 6.3.5.5). Catalysed by carbamoyl-phosphate synthase large subunit: carB (Fuma_02416); carbamoyl-phosphate synthase small subunit: carA (Fuma_05931).
2. Carbamoyl phosphate => N-Carbamoyl-L-aspartate. Carbamoyl phosphate + L-Aspartate <=> Orthophosphate + N-Carbamoyl-L-aspartate (R01397, EC 2.1.3.2). Catalysed by aspartate carbamoyltransferase catalytic subunit: pyrB (Fuma_00377).
3. N-Carbamoyl-L-aspartate <=> (S)-Dihydroorotate. (S)-Dihydroorotate + H2O <=> N-Carbamoyl-L-aspartate (R01993, EC 3.5.2.3). Catalysed by dihydroorotase: pyrC_1 (Fuma_00378), pyrC_2 (Fuma_03968).
4. (S)-Dihydroorotate <=> Orotate. (S)-Dihydroorotate + Fumarate <=> Orotate + Succinate (R01867, EC 1.3.98.1). Catalysed by dihydroorotate dehydrogenase (fumarate): preA (Fuma_01332). Alternatively: (S)-Dihydroorotate + NAD+ <=> Orotate + H+ + NADH (R01869, EC 1.3.1.14). Catalysed by dihydroorotate dehydrogenase electron transfer subunit: pyrK (Fuma_04821); dihydroorotate dehydrogenase (NAD+) catalytic subunit: pyrD_1 (Fuma_02382), pyrD_2 (Fuma_03188).
5. Orotate + 5-Phospho-alpha-D-ribose 1-diphosphate <=> Orotidine 5'-phosphate. Orotidine 5'-phosphate + Diphosphate <=> Orotate + 5-Phospho-alpha-D-ribose 1-diphosphate (R01870, EC 2.4.2.10). Catalysed by orotate phosphoribosyltransferase: pyrE (Fuma_05965).
6. Orotidine 5'-phosphate => UMP. Orotidine 5'-phosphate <=> UMP + CO2 (R00965, EC 4.1.1.23). Catalysed by orotidine-5'-phosphate decarboxylase: Fuma_06396.

Pyrimidine deoxyribonucleotide biosynthesis, UDP => dTTP (module M00938, partly present):
1. UDP => dUDP. Reaction R02018 (nrdZ, nrdB), as in step 7 of module M00053.
2. dUDP <=> dUTP. Reaction R02331 (ndk), as in step 8 of module M00053.
3. dUTP => dUMP. Reaction R02100. No gene is listed for this step.
4. dUMP => dTMP. 5,10-Methylenetetrahydrofolate + dUMP + NADPH + H+ <=> Tetrahydrofolate + dTMP + NADP+ (R06613, EC 2.1.1.148). Catalysed by thymidylate synthase (FAD): thyX (Fuma_05268).
5. dTMP => dTDP. ATP + dTMP <=> ADP + dTDP (R02094, EC 2.7.4.9). Catalysed by dTMP kinase: tmk (Fuma_05279).
6. dTDP <=> dTTP. ATP + dTDP <=> ADP + dTTP (R02093, EC 2.7.4.6). Catalysed by nucleoside-diphosphate kinase: ndk.

Further reactions:
* Uracil => UMP. UMP + Diphosphate <=> Uracil + 5-Phospho-alpha-D-ribose 1-diphosphate (R00966, EC 2.4.2.9). Catalysed by uracil phosphoribosyltransferase: upp (Fuma_03434).
* UMP => Uridine. UMP + H2O <=> Uridine + Orthophosphate (R00963, EC 3.1.3.5). Catalysed by 5'-nucleotidase: nagD (Fuma_00350); 5'/3'-nucleotidase: surE (Fuma_04350).
* dUMP => dUDP. ATP + dUMP <=> ADP + dUDP (R02098, EC 2.7.4.9). Catalysed by dTMP kinase: tmk.
* dUMP => Deoxyuridine. dUMP + H2O <=> Deoxyuridine + Orthophosphate (R02102, EC 3.1.3.5). Catalysed by 5'-nucleotidase: nagD; 5'/3'-nucleotidase: surE.
* Deoxyuridine => dUMP. ATP + Deoxyuridine <=> ADP + dUMP (R02099, EC 2.7.1.21). Catalysed by thymidine kinase: tdk (Fuma_02077).
* Deoxyuridine <=> Uracil. Deoxyuridine + Orthophosphate <=> Uracil + 2-Deoxy-D-ribose 1-phosphate (R02484, EC 2.4.2.4). Catalysed by thymidine phosphorylase: pdp (Fuma_03849).
* dTMP => Thymidine. dTMP + H2O <=> Thymidine + Orthophosphate (R01569, EC 3.1.3.5). Catalysed by 5'-nucleotidase: nagD; 5'/3'-nucleotidase: surE.
* Thymidine => dTMP. ATP + Thymidine <=> ADP + dTMP (R01567, EC 2.7.1.21). Catalysed by thymidine kinase: tdk.
* Thymidine <=> Thymine + 2-Deoxy-D-ribose 1-phosphate. Thymidine + Orthophosphate <=> Thymine + 2-Deoxy-D-ribose 1-phosphate (R01570, EC 2.4.2.4). Catalysed by thymidine phosphorylase: pdp.
* dTTP => dTMP. dTTP + H2O <=> dTMP + Diphosphate (R11323, EC 3.6.1.9, 3.6.1.-). Catalysed by nucleoside triphosphate diphosphatase: mazG (Fuma_03609); nucleoside triphosphate pyrophosphatase: yhdE (Fuma_01214).
* UTP => UMP. UTP + H2O <=> UMP + Diphosphate (R00662, EC 3.6.1.9, 3.6.1.-). Catalysed by nucleoside triphosphate diphosphatase: mazG; nucleoside triphosphate pyrophosphatase: yhdE.
* CTP => CMP. CTP + H2O <=> CMP + Diphosphate (R00515, EC 3.6.1.9, 3.6.1.-). Catalysed by nucleoside triphosphate diphosphatase: mazG; nucleoside triphosphate pyrophosphatase: yhdE.
* CMP => Cytidine. CMP + H2O <=> Cytidine + Orthophosphate (R00511, EC 3.1.3.5). Catalysed by 5'-nucleotidase: nagD; 5'/3'-nucleotidase: surE.
* CMP <=> CDP. ATP + CMP <=> ADP + CDP (R00512, EC 2.7.4.14, 2.7.4.25). Catalysed by CMP/dCMP kinase: cmk (Fuma_03387); UMP-CMP kinase: adk_1.
* dCMP => Deoxycytidine. dCMP + H2O <=> Deoxycytidine + Orthophosphate (R01664, EC 3.1.3.5). Catalysed by 5'-nucleotidase: nagD; 5'/3'-nucleotidase: surE.
* dCMP <=> dCDP. ATP + dCMP <=> ADP + dCDP (R01665, EC 2.7.4.14, 2.7.4.25). Catalysed by CMP/dCMP kinase: cmk; UMP-CMP kinase: adk_1.
* 2'-Deoxy-5-hydroxymethylcytidine-5'-diphosphate => 2'-Deoxy-5-hydroxymethylcytidine-5'-triphosphate. 2'-Deoxy-5-hydroxymethylcytidine-5'-diphosphate + ATP <=> 2'-Deoxy-5-hydroxymethylcytidine-5'-triphosphate + ADP (R00139, EC 2.7.4.6). Catalysed by nucleoside-diphosphate kinase: ndk.
* Deoxycytidine => Deoxyuridine. Deoxycytidine + H2O <=> Deoxyuridine + Ammonia (R02485, EC 3.5.4.5). Catalysed by cytidine deaminase: cdd (Fuma_01252).
* dCTP => dUTP. dCTP + H2O <=> dUTP + Ammonia (R02325, EC 3.5.4.13). Catalysed by dCTP deaminase: dcd_1 (Fuma_00973), dcd_2 (Fuma_04030).
* Cytidine => Uridine. Cytidine + H2O <=> Uridine + Ammonia (R01878, EC 3.5.4.5). Catalysed by cytidine deaminase: cdd.
* P1,P4-Bis(5'-uridyl) tetraphosphate => UTP. P1,P4-Bis(5'-uridyl) tetraphosphate + H2O <=> UTP + UMP (R00969, EC 3.6.1.17). Catalysed by bis(5'-nucleosidyl)-tetraphosphatase: mutT (Fuma_04506).
* 3'-UMP => Uridine. 3'-UMP + H2O <=> Uridine + Orthophosphate (R01877, EC 3.1.3.6). Catalysed by 5'/3'-nucleotidase: surE.
* 3'-CMP => Cytidine. 3'-CMP + H2O <=> Cytidine + Orthophosphate (R02370, EC 3.1.3.6). Catalysed by 5'/3'-nucleotidase: surE.

Modules complete in this genome:
* Pyrimidine ribonucleotide biosynthesis, UMP => UDP/UTP,CDP/CTP (M00052)
* Deoxyribonucleotide biosynthesis, ADP/GDP/CDP/UDP => dATP/dGTP/dCTP/dUTP (M00053)
